# Bacterial secretion system - Dehalobacter restrictus
KEGG pathway drs03070
Organism: Dehalobacter restrictus (Prokaryotes > Bacteria > Clostridia > Dehalobacter)
The steps and any description are KEGG's general ones. This genome's genes are matched to them by orthology.
Class: Environmental Information Processing > Membrane transport

## Genes
- DEHRE_06485: prepilin cleavage protein [K02456]
- DEHRE_06515: N-terminal cleavage protein [K02456]
- DEHRE_08715: preprotein translocase subunit SecD [K03072]
- DEHRE_08710: preprotein translocase subunit SecF [K03074]
- DEHRE_02475: preprotein translocase subunit SecE [K03073]
- DEHRE_13970: preprotein translocase subunit SecG [K03075]
- secY (DEHRE_02640): preprotein translocase subunit SecY [K03076]
- DEHRE_08720: preprotein translocase subunit YajC [K03210]
- DEHRE_07030: membrane protein insertase YidC [K03217]
- DEHRE_14760: membrane protein [K03217]
- DEHRE_14125: preprotein translocase subunit SecA [K03070; EC 7.4.2.8]
- DEHRE_05260: cell division protein FtsY [K03110]
- DEHRE_05290: signal recognition particle protein Srp54 [K03106; EC 3.6.5.4]
- DEHRE_04225: preprotein translocase TatA [K03116]
- DEHRE_09325: preprotein translocase TatA [K03116]
- DEHRE_04240: Twin-arginine translocation protein [K03117]
- DEHRE_04235: preprotein translocase subunit TatC [K03118]
- DEHRE_09345: preprotein translocase subunit TatC [K03118]
